A KEGG organism pathway
Organism: Alkaliphilus metalliredigens (Prokaryotes > Bacteria > Clostridia > Alkaliphilus)
Derived from the reference map by orthology, which does not show that the pathway is active here.

## Reaction sequence 1
Step 1: beta-D-Glucose 6-phosphate => D-Glucono-1,5-lactone 6-phosphate. beta-D-Glucose 6-phosphate + NADP+ <=> D-Glucono-1,5-lactone 6-phosphate + NADPH + H+ (R02736, EC 1.1.1.363, 1.1.1.49). Catalysed by glucose-6-phosphate 1-dehydrogenase: Amet_3468. Alternatively: beta-D-Glucose 6-phosphate + NAD+ <=> D-Glucono-1,5-lactone 6-phosphate + NADH + H+ (R10907, EC 1.1.1.363). Catalysed by glucose-6-phosphate 1-dehydrogenase: Amet_3468.
Step 2: D-Glucono-1,5-lactone 6-phosphate => 6-Phospho-D-gluconate. D-Glucono-1,5-lactone 6-phosphate + H2O <=> 6-Phospho-D-gluconate (R02035, EC 3.1.1.31). Catalysed by 6-phosphogluconolactonase: Amet_3470.
Step 3: 6-Phospho-D-gluconate => D-Ribulose 5-phosphate. 6-Phospho-D-gluconate + NADP+ <=> D-Ribulose 5-phosphate + CO2 + NADPH + H+ (R01528, EC 1.1.1.44). Catalysed by 6-phosphogluconate dehydrogenase: Amet_3469. Alternatively: 6-Phospho-D-gluconate + NAD+ <=> D-Ribulose 5-phosphate + CO2 + NADH + H+ (R10221, EC 1.1.1.343). Catalysed by 6-phosphogluconate dehydrogenase: Amet_3469.
Step 4: D-Ribulose 5-phosphate <=> D-Xylulose 5-phosphate (R01529, EC 5.1.3.1). Catalysed by ribulose-phosphate 3-epimerase: Amet_2777.
Step 5: From the product of step 3: D-Ribulose 5-phosphate <=> D-Ribose 5-phosphate. D-Ribose 5-phosphate <=> D-Ribulose 5-phosphate (R01056, EC 5.3.1.6). Catalysed by ribose 5-phosphate isomerase B: Amet_0338.
Step 6: D-Ribose 5-phosphate + D-Xylulose 5-phosphate <=> Sedoheptulose 7-phosphate + D-Glyceraldehyde 3-phosphate. Sedoheptulose 7-phosphate + D-Glyceraldehyde 3-phosphate <=> D-Ribose 5-phosphate + D-Xylulose 5-phosphate (R01641, EC 2.2.1.1). Catalysed by transketolase: Amet_4648.
Step 7: Sedoheptulose 7-phosphate + D-Glyceraldehyde 3-phosphate <=> D-Erythrose 4-phosphate + D-Fructose 6-phosphate (R08575, EC 2.2.1.2). Catalysed by transaldolase: Amet_0319.
Step 8: D-Erythrose 4-phosphate + D-Xylulose 5-phosphate <=> D-Fructose 6-phosphate + D-Glyceraldehyde 3-phosphate. D-Fructose 6-phosphate + D-Glyceraldehyde 3-phosphate <=> D-Erythrose 4-phosphate + D-Xylulose 5-phosphate (R01067, EC 2.2.1.1). Catalysed by transketolase: Amet_4648.
Step 9: D-Fructose 6-phosphate <=> alpha-D-Glucose 6-phosphate. alpha-D-Glucose 6-phosphate <=> D-Fructose 6-phosphate (R13199, EC 5.3.1.9). Catalysed by glucose-6-phosphate isomerase: Amet_1375.
Step 10: alpha-D-Glucose 6-phosphate <=> beta-D-Glucose 6-phosphate (R02739, EC 5.3.1.9). Catalysed by glucose-6-phosphate isomerase: Amet_1375.

## Reaction sequence 2 (genes listed for only part of it)
Step 1: D-Ribulose 5-phosphate + Formaldehyde <=> D-arabino-Hex-3-ulose 6-phosphate. Reaction R05338. No gene is listed for this step.
Step 2: D-arabino-Hex-3-ulose 6-phosphate <=> D-Fructose 6-phosphate. Reaction R05339. No gene is listed for this step.
Step 3: D-Fructose 6-phosphate => D-Fructose 1,6-bisphosphate. ATP + D-Fructose 6-phosphate <=> ADP + D-Fructose 1,6-bisphosphate (R00756, EC 2.7.1.11). Catalysed by 6-phosphofructokinase 1: Amet_4069.
Step 4: D-Fructose 1,6-bisphosphate <=> D-Glyceraldehyde 3-phosphate. D-Fructose 1,6-bisphosphate <=> Glycerone phosphate + D-Glyceraldehyde 3-phosphate (R01068, EC 4.1.2.13). Catalysed by fructose-bisphosphate aldolase, class II: Amet_3675.

## Further reactions
2-Dehydro-3-deoxy-6-phospho-D-gluconate <=> D-Glyceraldehyde 3-phosphate + Pyruvate (R05605, EC 4.1.2.14). Catalysed by 2-dehydro-3-deoxyphosphogluconate aldolase / (4S)-4-hydroxy-2-oxoglutarate aldolase: Amet_1261.
D-Ribose 5-phosphate <=> 5-Phospho-alpha-D-ribose 1-diphosphate. ATP + D-Ribose 5-phosphate <=> AMP + 5-Phospho-alpha-D-ribose 1-diphosphate (R01049, EC 2.7.6.1). Catalysed by ribose-phosphate pyrophosphokinase: Amet_0157.
D-Glyceraldehyde => D-Glycerate. D-Glyceraldehyde + H2O + Oxidized ferredoxin <=> D-Glycerate + H+ + Reduced ferredoxin (R08571, EC 1.2.7.5). Catalysed by aldehyde:ferredoxin oxidoreductase: Amet_0699, Amet_3157, Amet_4643.
2-Dehydro-3-deoxy-D-gluconate => 2-Dehydro-3-deoxy-6-phospho-D-gluconate. ATP + 2-Dehydro-3-deoxy-D-gluconate <=> ADP + 2-Dehydro-3-deoxy-6-phospho-D-gluconate (R01541, EC 2.7.1.45). Catalysed by 2-dehydro-3-deoxygluconokinase: Amet_1262.
D-Fructose 1,6-bisphosphate => D-Fructose 6-phosphate. D-Fructose 1,6-bisphosphate + H2O <=> D-Fructose 6-phosphate + Orthophosphate (R00762, EC 3.1.3.11). Catalysed by fructose-1,6-bisphosphatase II: Amet_0321, Amet_0322; fructose-1,6-bisphosphatase III: Amet_0977.
alpha-D-Glucose 6-phosphate <=> beta-D-Fructose 6-phosphate (R02740, EC 5.3.1.9). Catalysed by glucose-6-phosphate isomerase: Amet_1375.
D-Glycerate => 2-Phospho-D-glycerate. D-Glycerate + ATP <=> 2-Phospho-D-glycerate + ADP (R08572, EC 2.7.1.165). Catalysed by glycerate 2-kinase: Amet_0678.
alpha-D-Ribose 1-phosphate <=> D-Ribose 5-phosphate (R01057, EC 5.4.2.2, 5.4.2.7). Catalysed by phosphoglucomutase: Amet_0707; phosphopentomutase: Amet_2524.
2-Deoxy-D-ribose 1-phosphate <=> 2-Deoxy-D-ribose 5-phosphate (R02749, EC 5.4.2.7). Catalysed by phosphopentomutase: Amet_2524.
2-Deoxy-D-ribose 5-phosphate <=> D-Glyceraldehyde 3-phosphate. 2-Deoxy-D-ribose 5-phosphate <=> D-Glyceraldehyde 3-phosphate + Acetaldehyde (R01066, EC 4.1.2.4). Catalysed by deoxyribose-phosphate aldolase: Amet_2897.

## Compounds on the reference map, across all species
Pyruvate; D-Glucose; D-Fructose 6-phosphate; D-Ribose 5-phosphate; D-Glyceraldehyde 3-phosphate; 5-Phospho-alpha-D-ribose 1-diphosphate; D-Ribose; 3-Phospho-D-glycerate; D-Glucono-1,5-lactone; D-Ribulose 5-phosphate; 2-Dehydro-3-deoxy-D-gluconate; beta-D-Glucose; D-Xylulose 5-phosphate; D-Gluconic acid; D-Glycerate; D-Erythrose 4-phosphate; 6-Phospho-D-gluconate; D-Fructose 1,6-bisphosphate; D-Glyceraldehyde; alpha-D-Ribose 1-phosphate; 2-Phospho-D-glycerate; alpha-D-Glucose 6-phosphate; 2-Deoxy-D-ribose 1-phosphate; 2-Deoxy-D-ribose 5-phosphate; D-Ribose 1,5-bisphosphate; beta-D-Glucose 6-phosphate; D-Ribulose 1,5-bisphosphate; 6-Phospho-2-dehydro-D-gluconate; D-Glucono-1,5-lactone 6-phosphate; Deoxyribose; Sedoheptulose; 2-Amino-2-deoxy-D-gluconate; 2-Dehydro-3-deoxy-6-phospho-D-gluconate; Sedoheptulose 7-phosphate; D-arabino-Hex-3-ulose 6-phosphate; 2-Keto-D-gluconic acid; D-Glucosaminate-6-phosphate

Name of this pathway: Pentose phosphate pathway - Alkaliphilus metalliredigens
KEGG pathway amt00030
Class: Metabolism > Carbohydrate metabolism

The pentose phosphate pathway is a process of glucose turnover that produces NADPH as reducing equivalents and pentoses as essential parts of nucleotides. There are two different phases in the pathway. One is irreversible oxidative phase in which glucose-6P is converted to ribulose-5P by oxidative decarboxylation, and NADPH is generated. The other is reversible non-oxidative phase in which phosphorylated sugars are interconverted to generate xylulose-5P, ribulose-5P, and ribose-5P. Phosphoribosyl pyrophosphate (PRPP) formed from ribose-5P is an activated compound used in the biosynthesis of histidine and purine/pyrimidine nucleotides. This pathway map also shows the Entner-Doudoroff pathway where 6-P-gluconate is dehydrated and then cleaved into pyruvate and glyceraldehyde-3P.

## Modules complete in this genome
Glucuronate degradation, glucuronate => pyruvate + glyceraldehyde-3P (M00061)
Pentose phosphate pathway (Pentose phosphate cycle) (M00004)
PRPP biosynthesis, ribose-5P => PRPP (M00005)
Pentose phosphate pathway, oxidative phase, glucose-6P => ribulose-5P (M00006)
Pentose phosphate pathway, non-oxidative phase, fructose-6P => ribose-5P (M00007)
Galacturonate degradation, bacteria, galacturonate => pyruvate + glyceraldehyde-3P (M00631)

## Related pathways
Glycolysis / Gluconeogenesis; Pentose and glucuronate interconversions; Galactose metabolism; Purine metabolism; Pyrimidine metabolism; Histidine metabolism; Glyoxylate and dicarboxylate metabolism
